Selenocysteinyl-tRNA(Sec) biosynthesis in Paracoccus seriniphilus

Class: Aminoacyl-tRNA biosynthesis. Proteins placed by automatic annotation (unreviewed entries).

Sub-pathway: L-seryl-tRNA(Sec) from L-serine and tRNA(Sec)
Step 1 of 1: serine--tRNA ligase (EC 6.1.1.11). Genes: serS (SAMN05444959_10456, A0A239PRI2)
  tRNA(Ser) + L-serine + ATP = L-seryl-tRNA(Ser) + AMP + diphosphate + H(+) [RHEA:12292]
  tRNA(Sec) + L-serine + ATP = L-seryl-tRNA(Sec) + AMP + diphosphate + H(+) [RHEA:42580]
